A KEGG organism pathway
Organism: Xanthomonas oryzae pv. oryzicola BLS256 (Prokaryotes > Bacteria > other Gammaproteobacteria > Xanthomonas)
The steps and any description are KEGG's general ones. This genome's genes are matched to them by orthology.

Reactions:
  Succinate + Quinone => Fumarate + Hydroquinone. Quinone + Succinate <=> Hydroquinone + Fumarate (R02164, EC 1.3.5.1). Catalysed by succinate dehydrogenase flavoprotein subunit: sdhA (XOC_2602); succinate dehydrogenase iron-sulfur subunit: XOC_2600; succinate dehydrogenase cytochrome b subunit: sdhC (XOC_2604); succinate dehydrogenase membrane anchor subunit: sdhD (XOC_2603).
  Ubiquinone + NADH + H+ => Ubiquinol + NAD+. Ubiquinone + NADH + H+ + 4 H+ <=> Ubiquinol + NAD+ + 4 H+ (R11945, EC 7.1.1.2). Catalysed by NADH-quinone oxidoreductase subunit A: XOC_2937; NADH-quinone oxidoreductase subunit B: XOC_2936; NADH-quinone oxidoreductase subunit C: XOC_2935; NADH-quinone oxidoreductase subunit D: nuoD (XOC_2934); NADH-quinone oxidoreductase subunit E: XOC_2933; NADH-quinone oxidoreductase subunit F: nuoF (XOC_2932); NADH-quinone oxidoreductase subunit G: XOC_2931; NADH-quinone oxidoreductase subunit H: XOC_2930; NADH-quinone oxidoreductase subunit I: XOC_2929; NADH-quinone oxidoreductase subunit J: XOC_2928; NADH-quinone oxidoreductase subunit K: XOC_2927; NADH-quinone oxidoreductase subunit L: XOC_2926; NADH-quinone oxidoreductase subunit M: XOC_2925; NADH-quinone oxidoreductase subunit N: XOC_2924.

Other genes on the map:
  XOC_0607: NADH dehydrogenase [K03885; EC 1.6.5.9]
  petA (XOC_2037): ubiquinol-cytochromec reductase, iron-sulfur subunit [K00411; EC 7.1.1.8]
  XOC_2038: ubiquinol cytochromeC oxidoreductase, cytochromeB subunit [K00412]
  XOC_2039: ubiquinol cytochromeC oxidoreductase, cytochromeC1 subunit [K00413]
  cyoE (XOC_0542): protoheme IX farnesyltransferase [K02257; EC 2.5.1.141]
  cyoD (XOC_3454): cytochrome o ubiquinol oxidase subunit IV [K02300]
  XOC_0537: cytochromeC oxidase subunit III [K02276; EC 7.1.1.9]
  ctaD (XOC_0534): cytochromec oxidase, subunit I [K02274; EC 7.1.1.9]
  coxB (XOC_0533): cytochromec oxidase, subunit II [K02275; EC 7.1.1.9]
  XOC_0536: cytochromeC oxidase assembly protein CtaG [K02258]
  XOC_0541: cytochrome oxidase assembly protein [K02259; EC 1.17.99.9]
  cyoC (XOC_3455): cytochrome o ubiquinol oxidase, subunit III [K02299]
  cyoB (XOC_3456): cytochrome o ubiquinol oxidase, subunit I [K02298; EC 7.1.1.3]
  cyoA (XOC_3457): ubiquinol oxidase, subunit II [K02297; EC 7.1.1.3]
  XOC_1426: cytochromeD ubiquinol oxidase subunit I [K00425; EC 7.1.1.7]
  XOC_2733: cytochromeD ubiquinol oxidase subunit I [K00425; EC 7.1.1.7]
  XOC_4006: cytochromeD ubiquinol oxidase subunit I [K00425; EC 7.1.1.7]
  cydB (XOC_1427): cytochromeD ubiquinol oxidase, subunit II [K00426; EC 7.1.1.7]
  cydB (XOC_4007): cytochromeD ubiquinol oxidase, subunit II [K00426; EC 7.1.1.7]
  XOC_2832: cytochromeC2 [K08738]
  atpA (XOC_3917): ATP synthase F1, alpha subunit [K02111; EC 7.1.2.2, 7.2.2.1]
  atpD (XOC_3915): ATP synthase F1, beta subunit [K02112; EC 7.1.2.2, 7.2.2.1]
  atpG (XOC_3916): ATP synthase F1, gamma subunit [K02115]
  atpH (XOC_3918): ATP synthase F1, delta subunit [K02113]
  atpC (XOC_3914): ATP synthase F1, epsilon subunit [K02114]
  atpB (XOC_3921): ATP synthase F0, A subunit [K02108]
  atpF (XOC_3919): ATP synthase F0, B subunit [K02109]
  XOC_3920: ATP synthase C chain [K02110]
  ppa (XOC_3707): inorganic pyrophosphatase [K01507; EC 3.6.1.1]
  ppk (XOC_1114): polyphosphate kinase [K00937; EC 2.7.4.1]
  XOC_0993: transcriptional regulator [K22468; EC 2.7.4.34]

Name of this pathway: Oxidative phosphorylation - Xanthomonas oryzae pv. oryzicola BLS256
KEGG pathway xor00190
Class: Metabolism > Energy metabolism

Modules complete in this genome:
  NADH:quinone oxidoreductase, prokaryotes (M00144)
  Succinate dehydrogenase, prokaryotes (M00149)
  Cytochrome bc1 complex respiratory unit (M00151)
  Cytochrome c oxidase, prokaryotes (M00155)
  Cytochrome o ubiquinol oxidase (M00417)
  F-type ATPase, prokaryotes and chloroplasts (M00157)
